A KEGG organism pathway
Organism: Prionailurus bengalensis (leopard cat) (Eukaryotes > Animals > Mammals > Carnivora)
Projected from a reference pathway through KEGG orthologs, so not all of it need apply to this organism.

Interactions and regulation (reference wiring, genes placed by orthology):
Key: -> activation, -| inhibition, => induced expression, =| repressed expression, --- binding, -+- dissociation, ..> indirect effect, -/- lost interaction, ... state change.
TCN1 --- Cyanocobalamin/Methylcobalamin/Cobamide coenzyme
ZNF143/ZNF76 --- HCFC1
ZNF143/ZNF76 is linked to THAP11 (relation type not given)
HCFC1 => MMACHC
MMAB -> Cob(II)alamin (binding/association)
Cobamide coenzyme -> MMUT
Cobamide coenzyme --- MMAA
MMAA --- MMUT
CBLIF --- Cyanocobalamin/Methylcobalamin/Cobamide coenzyme
TCN2 --- Cyanocobalamin/Methylcobalamin/Cobamide coenzyme
TCN2 --- CD320
CD320 --- TCN2
TCN2 -+- Cyanocobalamin/Methylcobalamin/Cobamide coenzyme
Hydroxocobalamin/Cyanocobalamin/Methylcobalamin -> MMACHC (binding/association)
Cob(II)alamin --- MMADHC
Cob(II)alamin -> MMADHC (binding/association)
MMADHC ... Cob(II)alamin
[Methionine synthase]-cob(II)alamin -> MTRR (binding/association)

Genes:
MTR (122492695): methionine synthase isoform X1 [K00548; EC 2.1.1.13]
MTRR (122495505): methionine synthase reductase isoform X1 [K00597; EC 1.16.1.8]
MMAB (122470353): corrinoid adenosyltransferase isoform X1 [K00798; EC 2.5.1.17]
MMUT (122489606): methylmalonyl-CoA mutase, mitochondrial [K01847; EC 5.4.99.2]
ABCD4 (122469320): lysosomal cobalamin transporter ABCD4 isoform X1 [K05678; EC 7.6.2.8]
CD320 (122486818): CD320 antigen isoform X1 [K06734]
MMAA (122475892): GTPase [K07588; EC 3.6.5.-]
PRDX1 (122480428): peroxiredoxin-1 [K13279; EC 1.11.1.24]
CBLIF (122483823): gastric intrinsic factor [K14615]
LMBRD1 (122489670): LMBR1 domain-containing protein 1 [K14617]
MMACHC (122480425): cyanocobalamin reductase / alkylcobalamin dealkylase isoform X1 [K14618; EC 1.16.1.6, 2.5.1.151]
TCN2 (122470980): transcobalamin-2 [K14619]
HCFC1 (122477508): host cell factor 1 isoform X1 [K14966]
ZNF143 (122483548): zinc finger protein 143/76 [K20828]
ZNF76 (122489446): zinc finger protein 143/76 [K20828]
THAP11 (122495118): THAP domain-containing protein 11 [K23211]
TCN1 (122483822): transcobalamin-1 [K25741]
MMADHC (122481324): cobalamin trafficking protein CblD [K26006]

This pathway is Cobalamin transport and metabolism - Prionailurus bengalensis (leopard cat).
KEGG pathway pbg04980
Class: Organismal Systems > Digestive system
